Phospholipid metabolism in Lujinxingia litoralis

Class: Lipid metabolism. Proteins placed by automatic annotation (unreviewed entries).

Member: phosphate acyltransferase (EC 2.3.1.274). Genes: plsX (DL240_06965, A0A328C9K4)
  a fatty acyl-[ACP] + phosphate = an acyl phosphate + holo-[ACP] [RHEA:42292]
